Splicing factor NOVA regulated synaptic proteins
Equus caballus pathway, WikiPathways WP4148
This pathway was inferred from Mus musculus pathway WP1983 (rev 89961)] with a 85.0% conversion rate.
Classified as: cadherin mediated signaling pathway

Synaptic Communication influenced by NOVA-splicing regulation.

Proteins on this pathway have targeted assays available via the CPTAC Assay Portal.

How the pathway is wired:
- GABBR2 leads to PLCB4
- PLCB4 leads to PRKCZ
- PRKCZ leads to CAV2
- PRKCZ leads to MAPK9
- MAPK9 leads to DAB1:APLP2 complex
- AGRN leads to nAChRa4
- AGRN leads to nAChRa2
- GABBR2 leads to KCNJ6
- PLCB4 inhibits PIP2
- PRKCZ inhibits KCNJ6
- PIP2 leads to KCNJ6
- Syntaxin1:CASK:STXBP2 complex inhibits KCNMA1
- NCDN inhibits CAMK2G
- CAMK2G leads to KCNJ6
- SNW1 leads to CDH2:a-catenin complex
- CDH2:a-catenin complex leads to GRIK2:CASK complex
- CDH2:a-catenin complex leads to 2xLAR complex
- GRIK2:CASK complex inhibits CAMK2G
- RAP1GAP inhibits TERF2IP
- MAPK4 leads to MAPK9
- PIP2 leads to KCNQ2:ANK3 complex

Also drawn, without a connecting line: GlyRa2:GPHN complex; EphrinA5R:EFNA5 complex; GABRG2:GPHN complex; CADM1:EPB41L3:CASK complex; ATP2B1:CSN3:EPB41 complex; EPB41L1:CADM3 complex; CHL1:ANK3 complex; EPB41L2:EPB41 complex; CAV2:CASK:EPB41 complex; GRIN1:DAB1:Integrin a2 complex; STX2; GRIK2; CLSTN1; GRIN2B; KCNMA1; MAP4; CLASP1; NTNG1; NEO1

Members (42): CAV2, EPB41L2, MAPK4, CDH2, SNW1, MAP4, AGRN, CLSTN1, KCNJ6, CLASP1, KCNMA1, CASK, NCDN, GABRG2, MAPK9, ATP2B1, PLCB4, RAP1GAP, STX2, CAMK2G, CADM1, NEO1, GPHN, CSN3, DAB1, APLP2, KCNQ2, STXBP2, EPB41, EPB41L3, CHL1, NTNG1, TERF2IP, EFNA5, GRIN2B, GRIN1, ANK3, GRIK2, PRKCZ, GABBR2, EPB41L1, CADM3

Compounds: PIP2 (HMDB0010032)

Diagram labels: PIP2; Legend; validated target; clip predicted target; validated target - predicted by bioinformatics; validated target - predicted by splicing microarray; validated target - predicted by clip; Pre-synaptic neuron; Post-synaptic neuron
Notes on components:
- CAV2: Validated target - predicted by splicing microarray
- EPB41L2: Validated target - predicted by splicing microarray
- MAPK4: Validated target - predicted by splicing microarray
- LAR: Validated target - predicted by splicing microarray
- SNW1: Validated target - predicted by splicing microarray
- MAP4: Validated target - predicted by bioinformatics
- AGRN: Validated target - predicted by splicing microarray
- CLSTN1: Validated target - predicted by splicing microarray
- EphrinA5R: Validated target - predicted by splicing microarray
- KCNJ6: CLIP predicted target
- CLASP1: Validated target - predicted by splicing microarray
- KCNMA1: Validated target - predicted by splicing microarray
- CASK: Validated target - predicted by splicing microarray
- NCDN: Validated target - predicted by splicing microarray
- GlyRa2: Validated target
- GABRG2: Validated target
- MAPK9: Validated target - predicted by CLIP
- ATP2B1: Validated target - predicted by splicing microarray
- PLCB4: Validated target - predicted by splicing microarray
- RAP1GAP: Validated target - predicted by splicing microarray
- STX2: Validated target - predicted by splicing microarray
- CAMK2G: Validated target - predicted by splicing microarray
- a-catenin: Validated target - predicted by splicing microarray
- CADM1: Validated target - predicted by splicing microarray
- NEO1: Validated target - predicted by CLIP
- nAChRa2: CLIP predicted target
- GPHN: Validated target - predicted by splicing microarray
- CSN3: Validated target - predicted by splicing microarray
- DAB1: Validated target - predicted by bioinformatics
- APLP2: Validated target - predicted by splicing microarray
- KCNQ2: Validated target - predicted by splicing microarray
- STXBP2: Validated target - predicted by splicing microarray
- EPB41: Validated target - predicted by splicing microarray
- EPB41L3: Validated target - predicted by splicing microarray
- CHL1: Validated target - predicted by splicing microarray
- NTNG1: Validated target - predicted by splicing microarray
- EFNA5: Validated target - predicted by splicing microarray
- GRIN2B: CLIP predicted target
- GRIN1: Validated target - predicted by splicing microarray
- ANK3: Validated target - predicted by splicing microarray
- GRIK2: Validated target - predicted by splicing microarray
- PRKCZ: CLIP predicted target
- GABBR2: CLIP predicted target
- nAChRa4: CLIP predicted target
- EPB41L1: Validated target - predicted by bioinformatics
- CADM3: Validated target - predicted by bioinformatics
- Integrin a2: Validated target - predicted by bioinformatics
References:
- Ule J et al. (2005) Nova regulates brain-specific splicing to shape the synapse. Nat Genet. PMID 16041372
- J. Ule et al. (2006) An RNA map predicting Nova-dependent splicing regulation. Nature. PMID 17065982